Receptor: GRIA3
Organism: Ovis aries

Ligands in cell-cell communication lists:
1. PRRT1: listed by ConnectomeDB2025; inferred from the human pair; PMID 34408636